AGORA2 Bifidobacterium adolescentis ERR2221193: NAD metabolism
Organism: Bifidobacterium adolescentis ERR2221193
14 reactions and 14 genes.

- L-aspartate + Water + O2 -> Hydrogen peroxide + Ammonium + Oxaloacetate in the cytosol. L-aspartate oxidase (EC 1.4.3.16), encoded by ERR2221193.contigs.RAST.CDS.1173.
- L-aspartate + Fumarate -> proton + Iminoaspartate + Succinate in the cytosol. L-aspartate oxidase (EC 1.4.3.16), no gene assigned.
- L-aspartate + O2 -> Hydrogen peroxide + proton + Iminoaspartate in the cytosol. L-aspartate oxidase (EC 1.4.3.16), encoded by ERR2221193.contigs.RAST.CDS.1173.
- ATP + Nicotinamide adenine dinucleotide -> ADP + proton + Nicotinamide adenine dinucleotide phosphate in the cytosol. NAD Kinase (EC 2.7.1.23), encoded by ERR2221193.contigs.RAST.CDS.2650 or ERR2221193.contigs.RAST.CDS.1072.
- dTTP + Nicotinamide adenine dinucleotide -> dTDP + proton + Nicotinamide adenine dinucleotide phosphate in the cytosol. NAD kinase (dTTP) (EC 2.7.1.23), encoded by ERR2221193.contigs.RAST.CDS.1072 or ERR2221193.contigs.RAST.CDS.2650.
- Water + Nicotinamide -> Nicotinate + Ammonium in the cytosol. nicotinamidase (EC 3.5.1.19), encoded by ERR2221193.contigs.RAST.CDS.2510 or ERR2221193.contigs.RAST.CDS.902.
- proton + Nicotinate + 5-Phospho-alpha-D-ribose 1-diphosphate -> Nicotinate D-ribonucleotide + Diphosphate in the cytosol. NAPRTase (EC 2.4.2.11), encoded by ERR2221193.contigs.RAST.CDS.901 or ERR2221193.contigs.RAST.CDS.3710.
- ATP + proton + Nicotinate D-ribonucleotide -> Deamino-NAD+ + Diphosphate in the cytosol. Nicotinate-Nucleotide Adenylyltransferase (EC 2.7.7.1, 2.7.7.18), encoded by ERR2221193.contigs.RAST.CDS.2640.
- ATP + Deamino-NAD+ + Ammonium -> AMP + proton + Nicotinamide adenine dinucleotide + Diphosphate in the cytosol. NAD synthase (nh3) (EC 6.3.1.5, 6.3.5.1), encoded by ERR2221193.contigs.RAST.CDS.1094 or ERR2221193.contigs.RAST.CDS.2754.
- ATP + Deamino-NAD+ + L-glutamine + Water -> AMP + L-glutamate + proton + Nicotinamide adenine dinucleotide + Diphosphate in the cytosol. NAD Synthase (Glutamine-Hydrolysing) (EC 6.3.5.1), encoded by ERR2221193.contigs.RAST.CDS.1094 or ERR2221193.contigs.RAST.CDS.2754.
- 5,6-Dimethylbenzimidazole + Nicotinate D-ribonucleotide -> N1-(5-Phospho-alpha-D-ribosyl)-5,6-dimethylbenzimidazole + proton + Nicotinate in the cytosol. Nicotinate-nucleotide dimethylbenzimidazole phosphoribosyltransferase (EC 2.4.2.21), no gene assigned.
- 2 proton + 5-Phospho-alpha-D-ribose 1-diphosphate + quinolinate(2-) -> Carbon dioxide + Nicotinate D-ribonucleotide + Diphosphate in the cytosol. Nicotinate-Nucleotide Diphosphorylase (Carboxylating) (EC 2.4.2.19), encoded by ERR2221193.contigs.RAST.CDS.1174.
- Nicotinamide adenine dinucleotide + Nicotinamide adenine dinucleotide phosphate - reduced <-> Nicotinamide adenine dinucleotide - reduced + Nicotinamide adenine dinucleotide phosphate in the cytosol. NAD(P) transhydrogenase (B-specific) (EC 1.6.1.1), encoded by (ERR2221193.contigs.RAST.CDS.2047 or ERR2221193.contigs.RAST.CDS.2048) or ERR2221193.contigs.RAST.CDS.2046.
- 2 proton [extracellular space] + Nicotinamide adenine dinucleotide - reduced [cytosol] + Nicotinamide adenine dinucleotide phosphate [cytosol] -> 2 proton [cytosol] + Nicotinamide adenine dinucleotide [cytosol] + Nicotinamide adenine dinucleotide phosphate - reduced [cytosol]. NAD(P) transhydrogenase (EC 1.6.1.1), encoded by (ERR2221193.contigs.RAST.CDS.2047 or ERR2221193.contigs.RAST.CDS.2048) and ERR2221193.contigs.RAST.CDS.2046.

Genes: ERR2221193.contigs.RAST.CDS.1173, ERR2221193.contigs.RAST.CDS.2650, ERR2221193.contigs.RAST.CDS.1072, ERR2221193.contigs.RAST.CDS.1094, ERR2221193.contigs.RAST.CDS.2754, ERR2221193.contigs.RAST.CDS.901, ERR2221193.contigs.RAST.CDS.3710, ERR2221193.contigs.RAST.CDS.2510, ERR2221193.contigs.RAST.CDS.902, ERR2221193.contigs.RAST.CDS.2640, ERR2221193.contigs.RAST.CDS.1174, ERR2221193.contigs.RAST.CDS.2047, ERR2221193.contigs.RAST.CDS.2048, ERR2221193.contigs.RAST.CDS.2046